MapMan bin: Phytohormone action > strigolactone > biosynthesis > carotenoid isomerase (DWARF27)
Species: Salvia bowleyana
Database: MapMan bin assignment (PLAZA 5.0)
Identifier: 11.9.1.1
Parent bin: Phytohormone action > strigolactone > biosynthesis

Genes assigned to this bin (1):
- SalBow4G0856
